fascioliasis
Mus musculus, Rat Genome Database disease ontology annotations

A parasitic helminthiasis infectious disease that involves parasitic infection of the bile ducts of the liver by Fasciola hepatica or Fasciola gigantica. During the acute phase, manifestations include abdominal pain, hepatomegaly, fever, vomiting, diarrhea, urticaria and eosinophilia. Occasionally, infection occurs in intestinal wall, lungs, subcutaneous tissue, and pharyngeal mucosa.

Identifier: DOID:885
Synonyms: Fasciola hepatica infection; infection by Fasciola; liver flukes; sheep liver fluke infection
Parent terms: is a bile duct disease; is a fasciolopsiasis; is a Parasitic Liver Diseases
Evidence codes: ISO sequence orthology

Genes annotated directly (2):
- Glud1 (glutamate dehydrogenase 1): ISO PMID:10431747
- Ctsb (cathepsin B): ISO PMID:19696938
